N-acetylneuraminate metabolism in Chroicocephalus maculipennis

Class: Amino-sugar metabolism. Proteins placed by automatic annotation (unreviewed entries).

Member: N-acylneuraminate cytidylyltransferase (EC 2.7.7.43). Genes: Cmas (CHRMAC_R02271, A0A7K5N2N2)
  an N-acylneuraminate + CTP = a CMP-N-acyl-beta-neuraminate + diphosphate [RHEA:11344]
